MapMan bin: Lipid metabolism > glycerolipid biosynthesis > phosphatidylethanolamine > CDP-ethanolamine pathway > serine decarboxylase
Species: Zostera marina
Database: MapMan bin assignment (PLAZA 5.0)
Identifier: 5.2.4.1.1
Parent bin: Lipid metabolism > glycerolipid biosynthesis > phosphatidylethanolamine > CDP-ethanolamine pathway

Genes assigned to this bin (1):
- Zosma05g02810
